# Sphingolipid metabolism - Sander lucioperca (pikeperch)
KEGG pathway sluc00600
Organism: Sander lucioperca (pikeperch) (Eukaryotes > Animals > Fishes > other Teleostei)
Projected from a reference pathway through KEGG orthologs, so not all of it need apply to this organism.
Class: Metabolism > Lipid metabolism

Sphingosine biosynthesis (module M00099, complete in this genome)
(1) Palmitoyl-CoA => 3-Dehydrosphinganine. Palmitoyl-CoA + L-Serine <=> 3-Dehydrosphinganine + CoA + CO2 (R01281, EC 2.3.1.50). Catalysed by serine palmitoyltransferase: sptlc1 (116038047), sptlc2b (116042002), 116042444, sptlc3 (116051387).
(2) 3-Dehydrosphinganine => Sphinganine. Sphinganine + NADP+ <=> 3-Dehydrosphinganine + NADPH + H+ (R02978, EC 1.1.1.102). Catalysed by 3-dehydrosphinganine reductase: kdsr (116046060).
(3) Sphinganine => Dihydroceramide. Acyl-CoA + Sphinganine <=> CoA + Dihydroceramide (R06517, EC 2.3.1.291, 2.3.1.297, 2.3.1.298, 2.3.1.299). Catalysed by sphingoid base N-stearoyltransferase: 116055207, cers1 (116055250); sphingoid base N-palmitoyltransferase: cers6 (116048950), cers5 (116051423), 116062012; very-long-chain ceramide synthase: 116049592; very-long-chain ceramide synthase / ultra-long-chain ceramide synthase: cers3a (116045176), cers3b (116045667).
(4) Dihydroceramide => N-Acylsphingosine. Dihydroceramide + 2 Ferrocytochrome b5 + Oxygen + 2 H+ <=> N-Acylsphingosine + 2 Ferricytochrome b5 + 2 H2O (R06519, EC 1.14.19.17). Catalysed by sphingolipid 4-desaturase/C4-monooxygenase: degs2 (116035890), degs1 (116065930).
(5) N-Acylsphingosine => Sphingosine. N-Acylsphingosine + H2O <=> Fatty acid + Sphingosine (R01494, EC 3.5.1.23). Catalysed by alkaline ceramidase: acer2 (116034206), acer1 (116056298); acid ceramidase: asah1b (116034896); neutral ceramidase: asah2 (116059270).

Lactosylceramide biosynthesis (module M00066, complete in this genome)
(1) N-Acylsphingosine => Glucosylceramide. UDP-glucose + N-Acylsphingosine <=> UDP + Glucosylceramide (R01497, EC 2.4.1.80). Catalysed by ceramide glucosyltransferase: ugcg (116057128).
(2) Glucosylceramide => Lactosylceramide. Glucosylceramide + UDP-alpha-D-galactose <=> Lactosylceramide + UDP (R03354, EC 2.4.1.274). Catalysed by beta-1,4-galactosyltransferase 6: b4galt6 (116058871); beta-1,4-galactosyltransferase 5: b4galt5 (116062195).

Sphingosine degradation (module M00100, complete in this genome)
(1) Sphingosine => Sphingosine 1-phosphate. Sphingosine + ATP <=> Sphingosine 1-phosphate + ADP (R01926, EC 2.7.1.91). Catalysed by sphingosine kinase: sphk2 (116049607).
(2) Sphingosine 1-phosphate => Ethanolamine phosphate. Sphingosine 1-phosphate <=> Ethanolamine phosphate + Hexadecenal (R06516, EC 4.1.2.27). Catalysed by sphinganine-1-phosphate aldolase: sgpl1 (116039393).

Sulfoglycolipids biosynthesis, ceramide/1-alkyl-2-acylglycerol => sulfatide/seminolipid (module M00067, complete in this genome)
(1) N-Acylsphingosine => Galactosylceramide. UDP-alpha-D-galactose + N-Acylsphingosine <=> UDP + Galactosylceramide (R01500, EC 2.4.1.47). Catalysed by ceramide galactosyltransferase: ugt8 (116052239).
(2) Galactosylceramide => Sulfatide. 3'-Phosphoadenylyl sulfate + Galactosylceramide <=> Adenosine 3',5'-bisphosphate + Sulfatide (R04017, EC 2.8.2.11). Catalysed by galactosylceramide sulfotransferase: gal3st1b (116035021), 116042914, gal3st1a (116056784).
(3) New starting compound: 1-Alkyl-2-acylglycerol => Galactosyl-1-alkyl-2-acylglycerol. 1-Alkyl-2-acylglycerol + UDP-alpha-D-galactose <=> Galactosyl-1-alkyl-2-acylglycerol + UDP (R10804, EC 2.4.1.47). Catalysed by ceramide galactosyltransferase: ugt8.
(4) Galactosyl-1-alkyl-2-acylglycerol => Seminolipid. 3'-Phosphoadenylyl sulfate + Galactosyl-1-alkyl-2-acylglycerol <=> Adenosine 3',5'-bisphosphate + Seminolipid (R10805, EC 2.8.2.11). Catalysed by galactosylceramide sulfotransferase: gal3st1b, 116042914, gal3st1a.

Further reactions
* Dihydroceramide => Sphinganine. Dihydroceramide + H2O <=> Fatty acid + Sphinganine (R06518, EC 3.5.1.23). Catalysed by dihydroceramidase: acer3 (116058217); acid ceramidase: asah1b; neutral ceramidase: asah2.
* Sphinganine => Sphinganine 1-phosphate. ATP + Sphinganine <=> ADP + Sphinganine 1-phosphate (R02976, EC 2.7.1.91). Catalysed by sphingosine kinase: sphk2.
* Sphinganine 1-phosphate => Ethanolamine phosphate. Sphinganine 1-phosphate <=> Ethanolamine phosphate + Hexadecanal (R02464, EC 4.1.2.27). Catalysed by sphinganine-1-phosphate aldolase: sgpl1.
* Sphinganine 1-phosphate => Sphinganine. Sphinganine 1-phosphate + H2O <=> Sphinganine + Orthophosphate (R06520, EC 3.1.3.4). Catalysed by phospholipid phosphatase: 116042817, 116045568, 116054199, plpp2b (116055344), plpp2a (116057358), plpp3 (116058894), ppap2d (116059461), plpp1a (116062910); sphingosine-1-phosphate phosphatase 1: sgpp1b (116036777), 116065956; sphingosine-1-phosphate phosphotase 2: sgpp2 (116038901).
* Phytoceramide => Phytosphingosine. Phytoceramide + H2O <=> Fatty acid + Phytosphingosine (R06528, EC 3.5.1.23). Catalysed by acid ceramidase: asah1b; neutral ceramidase: asah2.
* N-Acylsphingosine => Ceramide 1-phosphate. ATP + N-Acylsphingosine <=> ADP + Ceramide 1-phosphate (R01495, EC 2.7.1.138). Catalysed by ceramide kinase: 116036266, zgc:158263 (116039320), cerk (116039803).
* Ceramide 1-phosphate => N-Acylsphingosine. Ceramide 1-phosphate + H2O <=> N-Acylsphingosine + Orthophosphate (R06522, EC 3.1.3.4). Catalysed by phospholipid phosphatase: 116042817, 116045568, 116054199, plpp2b, plpp2a, plpp3, ppap2d, plpp1a; sphingosine-1-phosphate phosphatase 1: sgpp1b, 116065956; sphingosine-1-phosphate phosphotase 2: sgpp2.
* Galactosylceramide => N-Acylsphingosine. Galactosylceramide + H2O <=> D-Galactose + N-Acylsphingosine (R03617, EC 3.2.1.46). Catalysed by galactosylceramidase: galcb (116036754).
* Sphingomyelin => N-Acylsphingosine. Sphingomyelin + H2O <=> N-Acylsphingosine + Choline phosphate (R02541, EC 3.1.4.12). Catalysed by sphingomyelin phosphodiesterase: smpd1 (116064812); sphingomyelin phosphodiesterase 2: smpd2b (116051462); sphingomyelin phosphodiesterase 3: smpd3 (116040123), smpd5 (116049411); sphingomyelin phosphodiesterase 4: smpd4 (116052774); ectonucleotide pyrophosphatase/phosphodiesterase family member 7: zgc:153896 (116051216), 116064034, 116067448.
* N-Acylsphingosine <=> Sphingomyelin. N-Acylsphingosine + Phosphatidylcholine <=> Sphingomyelin + 1,2-Diacyl-sn-glycerol (R08969, EC 2.7.8.27). Catalysed by sphingomyelin synthase / ceramide phosphoethanolamine synthase / phosphatidylethanolamine phospholipase C: sgms2a (116034381), sgms1a (116055160), 116064548.
* N-Acylsphingosine => Ceramide phosphoethanolamine. Phosphatidylethanolamine + N-Acylsphingosine <=> Ceramide phosphoethanolamine + 1,2-Diacyl-sn-glycerol (R13541, EC 2.7.8.48). Catalysed by sphingomyelin synthase / ceramide phosphoethanolamine synthase / phosphatidylethanolamine phospholipase C: sgms2a, sgms1a, 116064548; ceramide phosphoethanolamine synthase / phosphatidylethanolamine phospholipase C: 116053012, 116061126.
* Digalactosylceramide => Galactosylceramide. Digalactosylceramide + H2O <=> Galactosylceramide + D-Galactose (R04019, EC 3.2.1.22). Catalysed by alpha-galactosidase: gla (116052274).
* Sulfatide => Galactosylceramide. Sulfatide + H2O <=> Galactosylceramide + Sulfate (R04856, EC 3.1.6.8). Catalysed by arylsulfatase A: arsa (116045621).
* Digalactosylceramide => Digalactosylceramide sulfate. 3'-Phosphoadenylyl sulfate + Digalactosylceramide <=> Adenosine 3',5'-bisphosphate + Digalactosylceramide sulfate (R05105, EC 2.8.2.11). Catalysed by galactosylceramide sulfotransferase: gal3st1b, 116042914, gal3st1a.
* Sphingosine => N-Acylsphingosine. Acyl-CoA + Sphingosine <=> CoA + N-Acylsphingosine (R01496, EC 2.3.1.291, 2.3.1.297, 2.3.1.298, 2.3.1.299). Catalysed by sphingoid base N-stearoyltransferase: 116055207, cers1; sphingoid base N-palmitoyltransferase: cers6, cers5, 116062012; very-long-chain ceramide synthase: 116049592; very-long-chain ceramide synthase / ultra-long-chain ceramide synthase: cers3a, cers3b.
* Sphingosine => Psychosine. UDP-alpha-D-galactose + Sphingosine <=> UDP + Psychosine (R01928, EC 2.4.1.47). Catalysed by ceramide galactosyltransferase: ugt8.
* Psychosine => Sphingosine. Psychosine + H2O <=> D-Galactose + Sphingosine (R13179, EC 3.2.1.46). Catalysed by galactosylceramidase: galcb.
* Glucosylceramide => N-Acylsphingosine. Glucosylceramide + H2O <=> D-Glucose + N-Acylsphingosine (R01498, EC 3.2.1.45). Catalysed by glucosylceramidase: gba1 (116049576); non-lysosomal glucosylceramidase: gba2 (116043310).
* Lactosylceramide => Glucosylceramide. Lactosylceramide + H2O <=> Glucosylceramide + D-Galactose (R03355, EC 3.2.1.23). Catalysed by beta-galactosidase: glb1 (116034325).
* Lactosylceramide => Lactosylceramide sulfate. 3'-Phosphoadenylyl sulfate + Lactosylceramide <=> Adenosine 3',5'-bisphosphate + Lactosylceramide sulfate (R12960, EC 2.8.2.11). Catalysed by galactosylceramide sulfotransferase: gal3st1b, 116042914, gal3st1a.
* Lactosylceramide sulfate => Lactosylceramide. Lactosylceramide sulfate + H2O <=> Lactosylceramide + Sulfate (R12961, EC 3.1.6.8). Catalysed by arylsulfatase A: arsa.
* Lactosylceramide sulfate => Gangliotriaosylceramide-II3 sulfate. UDP-N-acetyl-D-galactosamine + Lactosylceramide sulfate <=> UDP + Gangliotriaosylceramide-II3 sulfate (R12962, EC 2.4.1.92). Catalysed by (N-Acetylneuraminyl)-galactosylglucosylceramide N-acetylgalactosaminyltransferase: b4galnt1a (116039006), b4galnt1b (116041660).
* Gangliotriaosylceramide-II3 sulfate => Lactosylceramide sulfate. Gangliotriaosylceramide-II3 sulfate + H2O <=> Lactosylceramide sulfate + N-Acetyl-D-galactosamine (R12963, EC 3.2.1.52). Catalysed by hexosaminidase: hexa (116038605), hexb (116062972).
* Sphingosine 1-phosphate => Sphingosine. Sphingosine 1-phosphate + H2O <=> Sphingosine + Orthophosphate (R06521, EC 3.1.3.4). Catalysed by phospholipid phosphatase: 116042817, 116045568, 116054199, plpp2b, plpp2a, plpp3, ppap2d, plpp1a; sphingosine-1-phosphate phosphatase 1: sgpp1b, 116065956; sphingosine-1-phosphate phosphotase 2: sgpp2.
* GM4 => Galactosylceramide. Galactosylceramide + N-Acetylneuraminate <=> GM4 + H2O (R04018, EC 3.2.1.18). Catalysed by sialidase-1: neu1 (116047265); sialidase-2/3/4: neu4 (116047694), neu3.1 (116064793).
* Globoside => alpha-D-Galactosyl-(1->4)-beta-D-galactosyl-(1->4)-beta-D-glucosyl-(1<->1)-ceramide. alpha-D-Galactosyl-(1->4)-beta-D-galactosyl-(1->4)-beta-D-glucosyl-(1<->1)-ceramide + N-Acetyl-D-galactosamine <=> Globoside + H2O (R04184, EC 3.2.1.52). Catalysed by hexosaminidase: hexa, hexb.
* alpha-D-Galactosyl-(1->4)-beta-D-galactosyl-(1->4)-beta-D-glucosyl-(1<->1)-ceramide => Lactosylceramide. alpha-D-Galactosyl-(1->4)-beta-D-galactosyl-(1->4)-beta-D-glucosyl-(1<->1)-ceramide + H2O <=> D-Galactose + Lactosylceramide (R03618, EC 3.2.1.22). Catalysed by alpha-galactosidase: gla.
* D-Galactosyl-N-acetyl-D-galactosaminyl-(N-acetylneuraminyl)-D-galactosyl-D-glucosylceramide => N-Acetyl-D-galactosaminyl-(N-acetylneuraminyl)-D-galactosyl-D-glucosylceramide. D-Galactosyl-N-acetyl-D-galactosaminyl-(N-acetylneuraminyl)-D-galactosyl-D-glucosylceramide + H2O <=> N-Acetyl-D-galactosaminyl-(N-acetylneuraminyl)-D-galactosyl-D-glucosylceramide + D-Galactose (R04633, EC 3.2.1.23). Catalysed by beta-galactosidase: glb1.
* N-Acetyl-D-galactosaminyl-(N-acetylneuraminyl)-D-galactosyl-D-glucosylceramide => GM3. N-Acetyl-D-galactosaminyl-(N-acetylneuraminyl)-D-galactosyl-D-glucosylceramide + H2O <=> GM3 + N-Acetyl-D-galactosamine (R04586, EC 3.2.1.52). Catalysed by hexosaminidase: hexa, hexb.
* GM3 => Lactosylceramide. Lactosylceramide + N-Acetylneuraminate <=> GM3 + H2O (R03491, EC 3.2.1.18). Catalysed by sialidase-1: neu1; sialidase-2/3/4: neu4, neu3.1.
* GA1 => GA2. GA1 + H2O <=> GA2 + D-Galactose (R05112, EC 3.2.1.23). Catalysed by beta-galactosidase: glb1.
* GA2 => Lactosylceramide. GA2 + H2O <=> Lactosylceramide + N-Acetyl-D-galactosamine (R03492, EC 3.2.1.52). Catalysed by hexosaminidase: hexa, hexb.
* D-Glucosylsphingosine => Sphingosine. D-Glucosylsphingosine + H2O <=> D-Glucose + Sphingosine (R13178, EC 3.2.1.45). Catalysed by glucosylceramidase: gba1; non-lysosomal glucosylceramidase: gba2.

Other genes on the map
* 116035033: prosaposin-like [K12382]
* psap (116051738): prosaposin isoform X1 [K12382]
* sftpbb (116056673): surfactant protein Bb [K12382]
* gm2a (116062408): ganglioside GM2 activator [K12383]

Modules complete in this genome
* Lactosylceramide biosynthesis (M00066)
* Sphingosine biosynthesis (M00099)
* Sphingosine degradation (M00100)
* Sulfoglycolipids biosynthesis, ceramide/1-alkyl-2-acylglycerol => sulfatide/seminolipid (M00067)
* Ceramide biosynthesis (M00094)
